Organism: Gluconobacter morbifer G707. Proteins placed by automatic annotation (unreviewed entries).

Member: ribonucleoside-diphosphate reductase (EC 1.17.4.1). Genes: GMO_06990 (G6XGT4), GMO_07000 (G6XGT5)
  a 2'-deoxyribonucleoside 5'-diphosphate + [thioredoxin]-disulfide + H2O = a ribonucleoside 5'-diphosphate + [thioredoxin]-dithiol [RHEA:23252]

Pathway: DNA replication (genetic information processing) in Gluconobacter morbifer G707.
